Glycolysis in Desulfotruncus arcticus DSM 17038

Class: Carbohydrate degradation. Proteins placed by automatic annotation (unreviewed entries).

Sub-pathway: D-glyceraldehyde 3-phosphate and glycerone phosphate from D-glucose
Step 2 of 4: glucose-6-phosphate isomerase (EC 5.3.1.9). Genes: pgi (SAMN05660649_02157, A0A1I2TDZ0)
  alpha-D-glucose 6-phosphate = beta-D-fructose 6-phosphate [RHEA:11816]
Step 3 of 4: 6-phosphofructokinase (EC 2.7.1.11). Genes: pfkA (SAMN05660649_00274, A0A1I2N0U9), pfkA (SAMN05660649_01692, A0A1I2S749)
  beta-D-fructose 6-phosphate + ATP = beta-D-fructose 1,6-bisphosphate + ADP + H(+) [RHEA:16109]

Sub-pathway: D-glyceraldehyde 3-phosphate from glycerone phosphate
Step 1 of 1: triose-phosphate isomerase (EC 5.3.1.1). Genes: tpiA (SAMN05660649_02169, A0A1I2TJQ1)
  D-glyceraldehyde 3-phosphate = dihydroxyacetone phosphate [RHEA:18585]

Sub-pathway: pyruvate from D-glyceraldehyde 3-phosphate
Step 2 of 5: phosphoglycerate kinase (EC 2.7.2.3). Genes: pgk (SAMN05660649_02168, A0A1I2TCJ0)
  (2R)-3-phosphoglycerate + ATP = (2R)-3-phospho-glyceroyl phosphate + ADP [RHEA:14801]
Step 3 of 5: phosphoglycerate mutase (2,3-diphosphoglycerate-dependent) (EC 5.4.2.11); phosphoglycerate mutase (2,3-diphosphoglycerate-independent) (EC 5.4.2.12). Genes: gpmI (SAMN05660649_02170, A0A1I2TCM5)
  (2R)-2-phosphoglycerate = (2R)-3-phosphoglycerate [RHEA:15901]
Step 4 of 5: phosphopyruvate hydratase (EC 4.2.1.11). Genes: eno (SAMN05660649_02171, A0A1I2TER1)
  (2R)-2-phosphoglycerate = phosphoenolpyruvate + H2O [RHEA:10164]
Step 5 of 5: pyruvate kinase (EC 2.7.1.40). Genes: SAMN05660649_00275 (A0A1I2N0D0)
  pyruvate + ATP = phosphoenolpyruvate + ADP + H(+) [RHEA:18157]
